Pathway: Alcoholism - Ursus americanus (American black bear)
KEGG pathway uar05034
Organism: Ursus americanus (American black bear) (Eukaryotes > Animals > Mammals > Carnivora)
Genes are placed on KEGG's reference pathway by orthology. The organism may not use every step.
Class: Human Diseases > Substance dependence

Alcoholism, also called dependence on alcohol (ethanol), is a chronic relapsing disorder that is progressive and has serious detrimental health outcomes. As one of the primary mediators of the rewarding effects of alcohol, dopaminergic ventral tegmental area (VTA) projections to the nucleus accumbens (NAc) have been identified. Acute exposure to alcohol stimulates dopamine release into the NAc, which activates D1 receptors, stimulating PKA signaling and subsequent CREB-mediated gene expression, whereas chronic alcohol exposure leads to an adaptive downregulation of this pathway, in particular of CREB function. The decreased CREB function in the NAc may promote the intake of drugs of abuse to achieve an increase in reward and thus may be involved in the regulation of positive affective states of addiction. PKA signaling also affects NMDA receptor activity and may play an important role in neuroadaptation in response to chronic alcohol exposure.

Interactions and regulation (reference wiring, genes placed by orthology):
  Ethanol inhibits GRIN1 group (GRIN1, GRIN2A, GRIN2B, GRIN2C, GRIN2D, GRIN3A, GRIN3B).
  HDAC2 group (HDAC2, HDAC1, HDAC3, HDAC5, HDAC4, HDAC6, HDAC7, HDAC8, HDAC9, HDAC10, HDAC11) binds the complex of H2AX group (H2AX, H2AB2, H2AB1, H2AJ, H2AZ1, H2AC25, H2AZ2, MACROH2A2, MACROH2A1, H2AL3, H2AC20, H2AC18, 123786649 [H2A], 123794128 [H2A], 123794155 [H2A], 123794176 [H2A], 123794177 [H2A], 123794178 [H2A], 123794180 [H2A], 123794181 [H2A], 123794182 [H2A], 123794216 [H2A], 123794217 [H2A], 123794218 [H2A], 123794219 [H2A], 123794220 [H2A], 123794221 [H2A], 123794243 [H2A], 123787645 [H2A], 123779208 [H2A], 123779211 [H2A], 123797232 [H2A]) + H2BC12 group (H2BC12, H2BC3, H2BC21, LOC123800260, LOC123794127, LOC123794183, LOC123794184, LOC123794187, LOC123794188, LOC123794189, LOC123794190, LOC123794192, LOC123794222, LOC123794223, LOC123794225, LOC123794226, LOC123794227, LOC123794228, LOC123794230, LOC123794244, LOC123794245, 123780463 [H2B], 123780471 [H2B], LOC123787926, LOC123796494, LOC123796496, LOC123779214, LOC123779215, LOC123779216, 123776190 [H2B], 123776191 [H2B]).
  HAT1 binds the complex of H4C9 group (H4C9, H4C2, 123779217 [H4], 123781722 [H4], 123794193 [H4], 123794195 [H4], 123794196 [H4], 123794231 [H4], 123794233 [H4]) + H3-3B group (H3-3B, H3-4, H3-3A, 123794147 [H3], 123794175 [H3], 123794199 [H3], 123794212 [H3], 123794213 [H3], 123794215 [H3], 123794236 [H3], 123789706 [H3], 123779227 [H3], 123779223 [H3]).
  Dopamine activates DRD2 and DRD1.
  DRD2 activates GNAI3 group (GNAI3, GNAI1, GNAI2, GNAO1, GNB1, GNB2, GNB3, GNB4, GNB5, GNG2, GNG3, GNG4, GNG5, GNG7, GNG8, GNG10, GNG11, GNG12, GNG14, GNG13, GNGT1, GNGT2, 123787748 [GNG5], 123776695 [GNG10]).
  GNAI3 group activates ADCY5.
  ADCY5 activates 3',5'-Cyclic AMP.
  3',5'-Cyclic AMP activates PRKACA/PRKACB.
  PRKACA/PRKACB activates CREB1 group (CREB1, ATF2, ATF4, CREB3L1, CREB3, CREB3L2, CREB3L3, CREB3L4, CREB5, ATF6B) by phosphorylation.
  CREB1 group induces expression of CRH, NPY and BDNF.
  BDNF activates NTRK2.
  DRD1 activates GNAS/123803297 [GNAS].
  GNAS/123803297 [GNAS] activates ADCY5.
  Ethanol inhibits SLC29A1/SLC29A3/SLC29A2.
  Adenosine activates ADORA2A/ADORA2B.
  ADORA2A/ADORA2B activates GNAS/123803297 [GNAS].
  SOS1/SOS2 activates HRAS/KRAS/NRAS.
  HRAS/KRAS/NRAS activates ARAF/BRAF/RAF1.
  ARAF/BRAF/RAF1 activates MAP2K1 by phosphorylation.
  MAP2K1 activates MAPK1/MAPK3 by phosphorylation.
  MAPK1/MAPK3 indirectly induces expression of PDYN.
  CALM2 group (CALM2, CALML4, CALML3, CALML6, CALM1, CALM3, 123802291 [CALM]) activates CAMKK1/CAMKK2 and HRAS/KRAS/NRAS.
  MAPK1/MAPK3 indirectly activates CREB1 group.
  CREB1 group induces expression of FOSB.
  CAMKK1/CAMKK2 activates CAMK4.
  CAMK4 activates CREB1 group by phosphorylation.
  PKIA inhibits PRKACA/PRKACB.
  PRKACA/PRKACB activates PPP1R1B and GRIN1 group by phosphorylation.
  PPP1R1B inhibits PPP1CB group (PPP1CB, PPP1CA, PPP1CC, 123795174 [PPP1C]).
  PPP1CB group inhibits GRIN1 group by dephosphorylation.

Genes:
  TH (123775491): tyrosine 3-monooxygenase isoform X1 [K00501; EC 1.14.16.2]
  DDC (123786262): aromatic-L-amino-acid decarboxylase isoform X1 [K01593; EC 4.1.1.28, 4.1.1.105]
  SLC18A2 (123795992): synaptic vesicular amine transporter [K08155]
  SLC18A1 (123789908): chromaffin granule amine transporter isoform X1 [K08155]
  MAOB (123786636): LOW QUALITY PROTEIN: amine oxidase [flavin-containing] B-like [K00274; EC 1.4.3.4]
  123786638: amine oxidase [flavin-containing] A [K00274; EC 1.4.3.4]
  SLC6A3 (123799122): sodium-dependent dopamine transporter [K05036]
  GRIN1 (123796318): glutamate receptor ionotropic, NMDA 1 isoform X1 [K05208]
  GRIN2A (123783633): glutamate receptor ionotropic, NMDA 2A [K05209]
  GRIN2B (123781746): glutamate receptor ionotropic, NMDA 2B [K05210]
  GRIN2C (123803192): glutamate receptor ionotropic, NMDA 2C [K05211]
  GRIN2D (123776356): glutamate receptor ionotropic, NMDA 2D [K05212]
  GRIN3A (123781021): glutamate receptor ionotropic, NMDA 3A isoform X1 [K05213]
  GRIN3B (123793962): glutamate receptor ionotropic, NMDA 3B [K05214]
  HDAC2 (123792970): histone deacetylase 2 [K06067; EC 3.5.1.98]
  HDAC1 (123782225): histone deacetylase 1 isoform X1 [K06067; EC 3.5.1.98]
  HDAC3 (123790221): histone deacetylase 3 isoform X1 [K11404; EC 3.5.1.98]
  HDAC5 (123803228): histone deacetylase 5 isoform X1 [K11406; EC 3.5.1.98]
  HDAC4 (123790010): histone deacetylase 4 isoform X1 [K11406; EC 3.5.1.98]
  HDAC6 (123790885): histone deacetylase 6 isoform X1 [K11407; EC 3.5.1.98]
  HDAC7 (123794809): histone deacetylase 7 isoform X1 [K11408; EC 3.5.1.98]
  HDAC8 (123791742): histone deacetylase 8 isoform X1 [K11405; EC 3.5.1.98]
  HDAC9 (123789200): histone deacetylase 9 isoform X1 [K11409; EC 3.5.1.98]
  HDAC10 (123803774): polyamine deacetylase HDAC10 isoform X1 [K18671; EC 3.5.1.98]
  HDAC11 (123802026): histone deacetylase 11 [K11418; EC 3.5.1.98]
  H2AX (123792645): histone H2AX [K11251]
  123786649: histone H2A-Bbd type 2/3-like [K11251]
  H2AB2 (123786650): LOW QUALITY PROTEIN: histone H2A-Bbd type 2/3-like [K11251]
  H2AB1 (123786663): histone H2A-Bbd type 2/3 [K11251]
  123794128: histone H2A type 1 [K11251]
  123794155: LOW QUALITY PROTEIN: histone H2A type 1-A [K11251]
  123794176: histone H2A type 1 [K11251]
  123794177: histone H2A type 1-E [K11251]
  123794178: histone H2A type 1 [K11251]
  123794180: histone H2A type 1 [K11251]
  123794181: histone H2A type 1-E-like [K11251]
  123794182: histone H2A type 1-H [K11251]
  123794216: histone H2A type 1-B-like [K11251]
  123794217: histone H2A type 1-C [K11251]
  123794218: histone H2A type 1-E [K11251]
  123794219: histone H2A type 1-B [K11251]
  123794220: histone H2A type 1-B [K11251]
  123794221: histone H2A type 1-D-like [K11251]
  123794243: histone H2A type 1-H-like [K11251]
  123787645: histone H2A-Bbd type 1-like [K11251]
  H2AJ (123781754): histone H2A.J [K11251]
  H2AZ1 (123788846): histone H2A.Z [K11251]
  H2AC25 (123796492): LOW QUALITY PROTEIN: histone H2A type 1-H [K11251]
  H2AZ2 (123789471): histone H2A.V [K11251]
  MACROH2A2 (123782934): core histone macro-H2A.2 [K11251]
  MACROH2A1 (123790332): core histone macro-H2A.1 isoform X1 [K11251]
  H2AL3 (123778388): histone H2A-Bbd type 1-like [K11251]
  123779208: histone H2A type 2-B [K11251]
  H2AC20 (123779209): histone H2A type 2-C [K11251]
  123779211: histone H2A type 2-A [K11251]
  H2AC18 (123779213): histone H2A type 2-A [K11251]
  123797232: histone H2A-like [K11251]
  LOC123800260 (123800260): histone H2B subacrosomal variant-like [K11252]
  LOC123794127 (123794127): histone H2B type 1-C/E/F/G/I [K11252]
  LOC123794183 (123794183): histone H2B type 1-K [K11252]
  LOC123794184 (123794184): histone H2B type 1-J [K11252]
  H2BC12 (123794185): histone H2B type 1-K [K11252]
  LOC123794187 (123794187): histone H2B type 1-C/E/F/G/I [K11252]
  LOC123794188 (123794188): histone H2B type 1-C/E/F/G/I [K11252]
  LOC123794189 (123794189): histone H2B type 1-N [K11252]
  LOC123794190 (123794190): histone H2B type 1-C/E/F/G/I [K11252]
  LOC123794192 (123794192): histone H2B type 1-C/E/F/G/I-like [K11252]
  LOC123794222 (123794222): histone H2B type 1-C/E/F/G/I [K11252]
  LOC123794223 (123794223): histone H2B type 1-C/E/F/G/I [K11252]
  LOC123794225 (123794225): histone H2B type 1-M-like [K11252]
  LOC123794226 (123794226): histone H2B type 2-E-like [K11252]
  LOC123794227 (123794227): histone H2B type 1-C/E/F/G/I [K11252]
  LOC123794228 (123794228): histone H2B type 1-C/E/F/G/I [K11252]
  H2BC3 (123794229): histone H2B type 1-B [K11252]
  LOC123794230 (123794230): histone H2B type 1-L [K11252]
  LOC123794244 (123794244): histone H2B type 1-A [K11252]
  LOC123794245 (123794245): histone H2B type 1-A [K11252]
  123780463: late histone H2B.L4-like [K11252]
  123780471: late histone H2B.L4-like [K11252]
  LOC123787926 (123787926): late histone H2B.L4-like [K11252]
  LOC123796494 (123796494): histone H2B type 3-B-like [K11252]
  LOC123796496 (123796496): histone H2B type 3-B [K11252]
  H2BC21 (123779210): histone H2B type 2-E [K11252]
  LOC123779214 (123779214): histone H2B type 2-E [K11252]
  LOC123779215 (123779215): histone H2B type 2-E [K11252]
  LOC123779216 (123779216): histone H2B type 2-F-like [K11252]
  123776190: late histone H2B.L4-like [K11252]
  123776191: late histone H2B.L4-like [K11252]
  123794147: histone H3.1-like [K11253]
  123794175: histone H3.1 [K11253]
  123794199: histone H3.1 [K11253]
  123794212: uncharacterized protein LOC123794212 [K11253]
  123794213: histone H3.1 [K11253]
  123794215: histone H3.1 [K11253]
  123794236: uncharacterized protein LOC123794236 [K11253]
  H3-3B (123803075): histone H3.3A [K11253]
  H3-4 (123796493): histone H3.1 [K11253]
  123789706: histone H3.3C-like [K11253]
  H3-3A (123791793): histone H3.3A isoform X1 [K11253]
  123779227: histone H3-like centromeric protein CSE4 [K11253]
  123779223: histone H3 [K11253]
  123779217: histone H4 [K11254]
  123781722: histone H4 [K11254]
  123794193: histone H4 [K11254]
  H4C9 (123794194): histone H4 [K11254]
  123794195: histone H4 [K11254]
  123794196: histone H4 [K11254]
  123794231: histone H4 [K11254]
  H4C2 (123794232): histone H4 [K11254]
  123794233: histone H4 [K11254]
  HAT1 (123780738): histone acetyltransferase type B catalytic subunit isoform X1 [K11303; EC 2.3.1.48]
  DRD1 (123796326): D(1A) dopamine receptor [K04144]
  123803297: neuroendocrine secretory protein 55 [K04632]
  GNAS (123803290): LOW QUALITY PROTEIN: guanine nucleotide-binding protein G(s) subunit alpha isoforms XLas-like [K04632]
  DRD2 (123792366): D(2) dopamine receptor [K04145]
  GNAI3 (123795104): guanine nucleotide-binding protein G(i) subunit alpha-3 [K04630]
  GNAI1 (123789354): guanine nucleotide-binding protein G(i) subunit alpha-1 [K04630]
  GNAI2 (123798684): guanine nucleotide-binding protein G(i) subunit alpha-2 [K04630]
  GNAO1 (123798421): guanine nucleotide-binding protein G(o) subunit alpha isoform X1 [K04534]
  GNB1 (123796116): guanine nucleotide-binding protein G(I)/G(S)/G(T) subunit beta-1 [K04536]
  GNB2 (123777259): guanine nucleotide-binding protein G(I)/G(S)/G(T) subunit beta-2 [K04537]
  GNB3 (123781583): guanine nucleotide-binding protein G(I)/G(S)/G(T) subunit beta-3 [K07825]
  GNB4 (123786411): guanine nucleotide-binding protein subunit beta-4 [K04538]
  GNB5 (123801797): guanine nucleotide-binding protein subunit beta-5 isoform X1 [K04539]
  GNG2 (123800611): guanine nucleotide-binding protein G(I)/G(S)/G(O) subunit gamma-2 [K07826]
  GNG3 (123789819): guanine nucleotide-binding protein G(I)/G(S)/G(O) subunit gamma-3 [K04540]
  GNG4 (123783123): guanine nucleotide-binding protein G(I)/G(S)/G(O) subunit gamma-4 [K04541]
  123787748: guanine nucleotide-binding protein G(I)/G(S)/G(O) subunit gamma-5-like [K04542]
  GNG5 (123795269): guanine nucleotide-binding protein G(I)/G(S)/G(O) subunit gamma-5 [K04542]
  GNG7 (123793984): guanine nucleotide-binding protein G(I)/G(S)/G(O) subunit gamma-7 [K04543]
  GNG8 (123778756): guanine nucleotide-binding protein G(I)/G(S)/G(O) subunit gamma-8 [K04544]
  GNG10 (123803383): guanine nucleotide-binding protein G(I)/G(S)/G(O) subunit gamma-10 [K04545]
  123776695: guanine nucleotide-binding protein G(I)/G(S)/G(O) subunit gamma-10 [K04545]
  GNG11 (123789281): guanine nucleotide-binding protein G(I)/G(S)/G(O) subunit gamma-11 [K04546]
  GNG12 (123795327): guanine nucleotide-binding protein G(I)/G(S)/G(O) subunit gamma-12 [K04347]
  GNG14 (123777697): putative guanine nucleotide-binding protein G(I)/G(S)/G(O) subunit gamma-14 [K04347]
  GNG13 (123783660): guanine nucleotide-binding protein G(I)/G(S)/G(O) subunit gamma-13 [K04547]
  GNGT1 (123789282): guanine nucleotide-binding protein G(T) subunit gamma-T1 [K04548]
  GNGT2 (123802847): guanine nucleotide-binding protein G(I)/G(S)/G(O) subunit gamma-T2 [K04549]
  SLC29A1 (123795016): equilibrative nucleoside transporter 1 isoform X1 [K15014]
  SLC29A3 (123782881): LOW QUALITY PROTEIN: equilibrative nucleoside transporter 3 [K15014]
  SLC29A2 (123778469): equilibrative nucleoside transporter 2 [K15014]
  ADORA2A (123795611): LOW QUALITY PROTEIN: adenosine receptor A2a [K04266]
  ADORA2B (123779774): adenosine receptor A2b [K04267]
  ADCY5 (123802178): adenylate cyclase type 5 [K08045; EC 4.6.1.1]
  PRKACA (123801768): cAMP-dependent protein kinase catalytic subunit alpha [K04345; EC 2.7.11.11]
  PRKACB (123795272): cAMP-dependent protein kinase catalytic subunit beta isoform X1 [K04345; EC 2.7.11.11]
  CREB1 (123798247): cyclic AMP-responsive element-binding protein 1 isoform X1 [K05870]
  ATF2 (123794100): cyclic AMP-dependent transcription factor ATF-2 isoform X1 [K04450]
  ATF4 (123780649): cyclic AMP-dependent transcription factor ATF-4 [K04374]
  CREB3L1 (123799579): cyclic AMP-responsive element-binding protein 3-like protein 1 [K09048]
  CREB3 (123781164): cyclic AMP-responsive element-binding protein 3 [K09048]
  CREB3L2 (123788905): cyclic AMP-responsive element-binding protein 3-like protein 2 [K09048]
  CREB3L3 (123796787): cyclic AMP-responsive element-binding protein 3-like protein 3 isoform X1 [K09048]
  CREB3L4 (123783374): cyclic AMP-responsive element-binding protein 3-like protein 4 [K09048]
  CREB5 (123789128): cyclic AMP-responsive element-binding protein 5 isoform X1 [K09047]
  ATF6B (123790975): cyclic AMP-dependent transcription factor ATF-6 beta isoform X1 [K09049]
  CRH (123786694): corticoliberin [K05256]
  NPY (123789581): pro-neuropeptide Y [K05232]
  BDNF (123799466): brain-derived neurotrophic factor [K04355]
  NTRK2 (123781399): BDNF/NT-3 growth factors receptor isoform X1 [K04360; EC 2.7.10.1]
  SHC1 (123783413): SHC-transforming protein 1 isoform X1 [K06279]
  SHC2 (123794070): SHC-transforming protein 2 [K17447]
  SHC3 (123776524): SHC-transforming protein 3 isoform X1 [K17448]
  SHC4 (123801854): SHC-transforming protein 4 [K17449]
  GRB2 (123802938): growth factor receptor-bound protein 2 [K04364]
  SOS1 (123799809): son of sevenless homolog 1 isoform X1 [K03099]
  SOS2 (123793291): son of sevenless homolog 2 isoform X1 [K03099]
  HRAS (123775506): GTPase HRas isoform X1 [K02833]
  KRAS (123801699): GTPase KRas isoform X1 [K07827]
  NRAS (123795037): GTPase NRas [K07828]
  ARAF (123786515): serine/threonine-protein kinase A-Raf [K08845; EC 2.7.11.1]
  BRAF (123788872): serine/threonine-protein kinase B-raf isoform X1 [K04365; EC 2.7.11.1]
  RAF1 (123802053): RAF proto-oncogene serine/threonine-protein kinase isoform X1 [K04366; EC 2.7.11.1]
  MAP2K1 (123800861): dual specificity mitogen-activated protein kinase kinase 1 isoform X1 [K04368; EC 2.7.12.2]
  MAPK1 (123795639): mitogen-activated protein kinase 1 [K04371; EC 2.7.11.24]
  MAPK3 (123784602): mitogen-activated protein kinase 3 [K04371; EC 2.7.11.24]
  PDYN (123800499): proenkephalin-B [K15840]
  CALM2 (123785908): calmodulin-2 [K02183]
  CALML4 (123800842): calmodulin-like protein 4 isoform X1 [K02183]
  123802291: calmodulin-like [K02183]
  CALML3 (123802321): calmodulin-like protein 3 [K02183]
  CALML6 (123796079): calmodulin-like protein 6 [K02183]
  CALM1 (123798898): calmodulin-1 [K02183]
  CALM3 (123778741): calmodulin-3 [K02183]
  CAMKK1 (123777017): calcium/calmodulin-dependent protein kinase kinase 1 [K00908; EC 2.7.11.17]
  CAMKK2 (123779287): calcium/calmodulin-dependent protein kinase kinase 2 isoform X1 [K07359; EC 2.7.11.17]
  CAMK4 (123779312): calcium/calmodulin-dependent protein kinase type IV [K05869; EC 2.7.11.17]
  FOSB (123800024): LOW QUALITY PROTEIN: protein fosB [K09029]
  PPP1R1B (123779548): protein phosphatase 1 regulatory subunit 1B isoform X1 [K15494]
  PPP1CB (123799882): serine/threonine-protein phosphatase PP1-beta catalytic subunit [K06269; EC 3.1.3.16]
  123795174: serine/threonine-protein phosphatase PP1-gamma catalytic subunit [K06269; EC 3.1.3.16]
  PPP1CA (123778467): serine/threonine-protein phosphatase PP1-alpha catalytic subunit [K06269; EC 3.1.3.16]
  PPP1CC (123779126): serine/threonine-protein phosphatase PP1-gamma catalytic subunit [K06269; EC 3.1.3.16]
  PKIA (123797946): cAMP-dependent protein kinase inhibitor alpha isoform X1 [K15985]

Compounds on the reference map, across all species:
L-Glutamate; Hydrogen peroxide; Calcium cation; L-Tyrosine; Adenosine; 3,4-Dihydroxy-L-phenylalanine; Ethanol; 3',5'-Cyclic AMP; 3,4-Dihydroxyphenylacetate; Dopamine

Related pathways:
  MAPK signaling pathway; Dopaminergic synapse
